# Coenzyme metabolism > iron-sulfur cluster assembly machinery > cytosolic CIA system > transfer phase > assembly factor (MMS19)

Organism: Zostera marina
Source: MapMan bin assignment (PLAZA 5.0)

Genes assigned to this bin (3):
- Zosma01g12170
- Zosma01g12180
- Zosma01g22990

Identifier: 7.11.3.2.3
Parent bin: Coenzyme metabolism > iron-sulfur cluster assembly machinery > cytosolic CIA system > transfer phase
